Organism: Chara braunii
Source: MapMan bin assignment (PLAZA 5.0)

Genes assigned to this bin (2):
- CBR_g46712
- CBR_g46675

MapMan bin: Chromatin organisation > post-translational histone modification > histone acetylation > NuA4 histone acetyltransferase complex > module shared with NuA4/SWR1 complexes > component ARP4
Identifier: 12.3.1.1.5.1
Parent bin: Chromatin organisation > post-translational histone modification > histone acetylation > NuA4 histone acetyltransferase complex > module shared with NuA4/SWR1 complexes
